Pathway: Renal cell carcinoma - Balaenoptera musculus (blue whale)
KEGG pathway bmus05211
Organism: Balaenoptera musculus (blue whale) (Eukaryotes > Animals > Mammals > Artiodactyla)
Derived from the reference map by orthology, which does not show that the pathway is active here.
Class: Human Diseases > Cancer: specific types

Interactions and regulation (reference wiring, genes placed by orthology):
  Key: -> activation, -| inhibition, => induced expression, =| repressed expression, --- binding, -+- dissociation, ..> indirect effect, -/- lost interaction, ... state change.
  CREBBP/EP300 --- HIF1A/EPAS1
  HIF1A/EPAS1 => SLC2A1; VEGFA; TGFB1/TGFB2/TGFB3; PDGFB; TGFA
  EGLN1/EGLN2/EGLN3 -> HIF1A/EPAS1
  ARNT/ARNT2 --- HIF1A/EPAS1
  HGF -> MET
  MET -> GAB1 (phosphorylation)
  MET -> GRB2
  GRB2 -> SOS2/SOS1
  GAB1 -> PIK3CD group (PIK3CD, PIK3CA, PIK3CB, PIK3R1, PIK3R2, 118901944 [PIK3R1_2_3]); CRK/CRKL; PTPN11/118894689 [PTPN11]; GRB2
  PTPN11/118894689 [PTPN11] ..> MAPK3/MAPK1
  MAPK3/MAPK1 -> ETS1; JUN (phosphorylation)
  CRK/CRKL -> RAPGEF1
  RAPGEF1 -> RAP1A group (RAP1A, RAP1B, 118898513 [RAP1B], 118900105 [RAP1B])
  PIK3CD group ..> AKT2/AKT1/AKT3
  AKT2/AKT1/AKT3 -| BAD
  BRAF/RAF1/ARAF -> MAP2K1/MAP2K2 (phosphorylation)
  MAP2K1/MAP2K2 -> MAPK3/MAPK1 (phosphorylation)
  RAC1/118904177 [RAC1] -> PAK2 group (PAK2, PAK3, PAK4, PAK5, PAK6, 118898862 [PAK1])
  CDC42/118884416 [CDC42] -> PAK2 group
  Fumarate -| EGLN1/EGLN2/EGLN3

Genes:
  PIK3CD (118892181): phosphatidylinositol 4,5-bisphosphate 3-kinase catalytic subunit delta isoform isoform X1 [K00922; EC 2.7.1.153]
  PIK3CA (118894592): LOW QUALITY PROTEIN: phosphatidylinositol 4,5-bisphosphate 3-kinase catalytic subunit alpha isoform [K00922; EC 2.7.1.153]
  PIK3CB (118894671): phosphatidylinositol 4,5-bisphosphate 3-kinase catalytic subunit beta isoform isoform X1 [K00922; EC 2.7.1.153]
  FH (118898502): fumarate hydratase, mitochondrial [K01679; EC 4.2.1.2]
  BAD (118899830): bcl2-associated agonist of cell death [K02158]
  PIK3R1 (118891709): phosphatidylinositol 3-kinase regulatory subunit alpha isoform X1 [K02649]
  PIK3R2 (118892996): phosphatidylinositol 3-kinase regulatory subunit beta isoform X1 [K02649]
  118901944: phosphatidylinositol 3-kinase regulatory subunit gamma [K02649]
  ETS1 (118899133): C-ets-1 [K02678]
  118892044: GTPase HRas-like [K02833]
  HRAS (118899209): GTPase HRas isoform X1 [K02833]
  SOS2 (118889611): son of sevenless homolog 2 isoform X1 [K03099]
  SOS1 (118906231): son of sevenless homolog 1 isoform X1 [K03099]
  118888805: E3 ubiquitin-protein ligase RBX1-like [K03868; EC 2.3.2.32]
  RBX1 (118902305): E3 ubiquitin-protein ligase RBX1 [K03868; EC 2.3.2.32]
  CUL2 (118890624): cullin-2 [K03870]
  118890565: LOW QUALITY PROTEIN: von Hippel-Lindau disease tumor suppressor-like [K03871]
  VHL (118904300): von Hippel-Lindau disease tumor suppressor [K03871]
  ELOC (118883386): elongin-C isoform X1 [K03872]
  118890613: elongin-C-like [K03872]
  118880701: elongin-B-like [K03873]
  ELOB (118881244): elongin-B [K03873]
  118881610: elongin-B-like [K03873]
  RAP1A (118897636): Ras-related protein Rap-1A [K04353]
  GRB2 (118886410): growth factor receptor-bound protein 2 [K04364]
  BRAF (118900685): serine/threonine-protein kinase B-raf isoform X1 [K04365; EC 2.7.11.1]
  RAF1 (118904127): RAF proto-oncogene serine/threonine-protein kinase isoform X1 [K04366; EC 2.7.11.1]
  MAP2K1 (118891063): dual specificity mitogen-activated protein kinase kinase 1 [K04368; EC 2.7.12.2]
  MAP2K2 (118892655): dual specificity mitogen-activated protein kinase kinase 2 isoform X1 [K04369; EC 2.7.12.2]
  MAPK3 (118880663): mitogen-activated protein kinase 3 isoform X1 [K04371; EC 2.7.11.24]
  MAPK1 (118906690): mitogen-activated protein kinase 1 [K04371; EC 2.7.11.24]
  RAC1 (118881721): ras-related C3 botulinum toxin substrate 1 isoform X1 [K04392]
  118904177: ras-related C3 botulinum toxin substrate 1-like [K04392]
  118884416: LOW QUALITY PROTEIN: cell division control protein 42 homolog [K04393]
  CDC42 (118895264): cell division control protein 42 homolog isoform X1 [K04393]
  118898862: serine/threonine-protein kinase PAK 1 isoform X1 [K04409; EC 2.7.11.1]
  PAK2 (118894228): serine/threonine-protein kinase PAK 2 [K04410; EC 2.7.11.1]
  CRK (118886751): adapter molecule crk isoform X1 [K04438]
  CRKL (118906942): crk-like protein [K04438]
  JUN (118901549): transcription factor AP-1 [K04448]
  AKT2 (118884787): RAC-beta serine/threonine-protein kinase isoform X1 [K04456; EC 2.7.11.1]
  AKT1 (118890216): RAC-alpha serine/threonine-protein kinase isoform X1 [K04456; EC 2.7.11.1]
  AKT3 (118900614): RAC-gamma serine/threonine-protein kinase isoform X1 [K04456; EC 2.7.11.1]
  CREBBP (118880655): LOW QUALITY PROTEIN: CREB-binding protein [K04498; EC 2.3.1.48]
  EP300 (118901698): histone acetyltransferase p300 isoform X1 [K04498; EC 2.3.1.48]
  MET (118900502): hepatocyte growth factor receptor isoform X1 [K05099; EC 2.7.10.1]
  VEGFA (118903198): vascular endothelial growth factor A [K05448]
  HGF (118900811): hepatocyte growth factor [K05460]
  PAK3 (118888461): serine/threonine-protein kinase PAK 3 [K05733; EC 2.7.11.1]
  PAK4 (118885734): LOW QUALITY PROTEIN: serine/threonine-protein kinase PAK 4 [K05734; EC 2.7.11.1]
  PAK6 (118891000): LOW QUALITY PROTEIN: serine/threonine-protein kinase PAK 6 [K05735; EC 2.7.11.1]
  PAK5 (118880538): serine/threonine-protein kinase PAK 5 [K05736; EC 2.7.11.1]
  RAPGEF1 (118896559): LOW QUALITY PROTEIN: rap guanine nucleotide exchange factor 1 [K06277]
  CDKN1A (118903446): cyclin-dependent kinase inhibitor 1 [K06625]
  118894689: tyrosine-protein phosphatase non-receptor type 11-like [K07293; EC 3.1.3.48]
  PTPN11 (118906777): tyrosine-protein phosphatase non-receptor type 11 isoform X1 [K07293; EC 3.1.3.48]
  SLC2A1 (118902459): solute carrier family 2, facilitated glucose transporter member 1 [K07299]
  KRAS (118901791): GTPase KRas isoform X1 [K07827]
  NRAS (118893681): GTPase NRas [K07828]
  118898513: ras-related protein Rap-1b [K07836]
  118900105: ras-related protein Rap-1b-like [K07836]
  RAP1B (118901719): ras-related protein Rap-1b [K07836]
  HIF1A (118890944): hypoxia-inducible factor 1 alpha [K08268]
  TGFA (118906348): transforming growth factor, alpha [K08774]
  ARAF (118888277): serine/threonine-protein kinase A-Raf [K08845; EC 2.7.11.1]
  EPAS1 (118905932): hypoxia-inducible factor 2 alpha [K09095]
  ARNT (118899159): aryl hydrocarbon receptor nuclear translocator [K09097]
  TFE3 (118888815): transcription factor E3 [K09105]
  EGLN1 (118883033): egl nine homolog 1 isoform X1 [K09592; EC 1.14.11.29]
  EGLN2 (118885016): prolyl hydroxylase EGLN2 [K09592; EC 1.14.11.29]
  EGLN3 (118890633): prolyl hydroxylase EGLN3 [K09592; EC 1.14.11.29]
  GAB1 (118895478): GRB2-associated-binding protein 1 isoform X1 [K09593]
  FLCN (118887403): folliculin [K09594]
  PRCC (118902179): proline-rich protein PRCC [K13105]
  TGFB1 (118885169): transforming growth factor beta-1 [K13375]
  TGFB2 (118906756): transforming growth factor beta-2 [K13376]
  TGFB3 (118891006): transforming growth factor beta-3 [K13377]
  ARNT2 (118890805): aryl hydrocarbon receptor nuclear translocator 2 [K15589]
  PDGFB (118902570): platelet-derived growth factor subunit B [K17386]
